Organism: Alteromonas australica. Proteins placed by automatic annotation (unreviewed entries).

Other members. Genes: tyrA (EP13_06660, A0A075NY73)

Pathway: L-tyrosine biosynthesis (amino-acid biosynthesis) in Alteromonas australica.
